Glycerophospholipid metabolism - Spirosoma pollinicola
KEGG pathway spir00564
Organism: Spirosoma pollinicola (Prokaryotes > Bacteria > Bacteroidota > Spirosoma)
Derived from the reference map by orthology, which does not show that the pathway is active here.
Class: Metabolism > Lipid metabolism

Reactions:
Phosphatidylcholine => Choline phosphate + 1,2-Diacyl-sn-glycerol. Phosphatidylcholine + H2O <=> 1,2-Diacyl-sn-glycerol + Choline phosphate (R01312, EC 3.1.4.3). Catalysed by phospholipase C: CWM47_19515.
sn-Glycerol 3-phosphate <=> Glycerone phosphate. sn-Glycerol 3-phosphate + NAD+ <=> Glycerone phosphate + NADH + H+ (R00842, EC 1.1.1.94). Catalysed by glycerol-3-phosphate dehydrogenase (NAD(P)+): CWM47_25255.
1-Acyl-sn-glycerol 3-phosphate => Phosphatidate. Phosphatidate + CoA <=> 1-Acyl-sn-glycerol 3-phosphate + Acyl-CoA (R02241, EC 2.3.1.51). Catalysed by 1-acyl-sn-glycerol-3-phosphate acyltransferase: CWM47_10860, CWM47_17190.
sn-Glycerol 3-phosphate <=> Glycerone phosphate. sn-Glycerol 3-phosphate + NADP+ <=> Glycerone phosphate + NADPH + H+ (R00844, EC 1.1.1.94). Catalysed by glycerol-3-phosphate dehydrogenase (NAD(P)+): CWM47_25255.
sn-Glycerol 3-phosphate <=> Glycerone phosphate. sn-Glycerol 3-phosphate + FAD <=> Glycerone phosphate + FADH2 (R00848, EC 1.1.5.3). Catalysed by glycerol-3-phosphate dehydrogenase: CWM47_27105.
sn-Glycerol 3-phosphate => 1-Acyl-sn-glycerol 3-phosphate. Acyl phosphate + sn-Glycerol 3-phosphate <=> 1-Acyl-sn-glycerol 3-phosphate + Orthophosphate (R12241, EC 2.3.1.275). Catalysed by acyl phosphate:glycerol-3-phosphate acyltransferase: plsY (CWM47_27470).
Phosphatidylethanolamine => Ethanolamine phosphate + 1,2-Diacyl-sn-glycerol. Phosphatidylethanolamine + H2O <=> 1,2-Diacyl-sn-glycerol + Ethanolamine phosphate (R02052, EC 3.1.4.3). Catalysed by phospholipase C: CWM47_19515.
Phosphatidylglycerol => 1,2-Diacyl-sn-glycerol + 1,2-Diacyl-sn-glycerol. Phosphatidylglycerol + H2O <=> 1,2-Diacyl-sn-glycerol + sn-Glycerol 3-phosphate (R02027, EC 3.1.4.3). Catalysed by phospholipase C: CWM47_19515.

Modules complete in this genome:
Phosphatidylethanolamine (PE) biosynthesis, PA => PS => PE (M00093)
